1,4-dihydroxy-2-naphthoate biosynthesis in Roseivirga spongicola

Class: Quinol/quinone metabolism. Proteins placed by automatic annotation (unreviewed entries).

Sub-pathway: 1,4-dihydroxy-2-naphthoate from chorismate
Step 2 of 7: 2-succinyl-5-enolpyruvyl-6-hydroxy-3-cyclohexene-1-carboxylic-acid synthase (EC 2.2.1.9). Genes: menD (AWW68_16495, A0A150X6E0)
  isochorismate + 2-oxoglutarate + H(+) = 5-enolpyruvoyl-6-hydroxy-2-succinyl-cyclohex-3-ene-1-carboxylate + CO2 [RHEA:25593]
Step 6 of 7: 1,4-dihydroxy-2-naphthoyl-CoA synthase (EC 4.1.3.36). Genes: menB (AWW68_16530, A0A150X6K3)
  2-succinylbenzoyl-CoA + H(+) = 1,4-dihydroxy-2-naphthoyl-CoA + H2O [RHEA:26562]
